Enzyme classification > EC_3 hydrolases > EC_3.4 hydrolase acting on peptide bond (peptidase)
Physcomitrium patens, MapMan bin assignment (PLAZA 5.0)

Identifier: 50.3.4
Parent bin: Enzyme classification > EC_3 hydrolases

Genes assigned to this bin (18):
LOC112274867, Pp3c11_10100, Pp3c14_22932, Pp3c14_22930, LOC112281087, LOC112284190, LOC112287886, LOC112280253, Pp3c27_3290, LOC112288011, LOC112293460, Pp3c18_15390, LOC112292262, LOC112278092, LOC112278988, LOC112289886, LOC112282901, LOC112274315
